Organism: Xylanibacillus composti. Proteins placed by automatic annotation (unreviewed entries).

Sub-pathway: CO(2) and NH(3) from urea (urease route)
Step 1 of 1: urease (EC 3.5.1.5). Genes: ureB (XYCOK13_13570, A0A8J4H0A4), ureA (XYCOK13_13580, A0A8J4H0C3), ureC2 (XYCOK13_13560, A0A8J4H306)
  urea + 2 H2O + H(+) = hydrogencarbonate + 2 NH4(+) [RHEA:20557]

Pathway: urea degradation (nitrogen metabolism) in Xylanibacillus composti.
